Phosphatidylglycerol biosynthesis in Maudiozyma saulgeensis

Class: Phospholipid metabolism. Proteins placed by automatic annotation (unreviewed entries).

Sub-pathway: phosphatidylglycerol from CDP-diacylglycerol
Step 1 of 2: CDP-diacylglycerol--glycerol-3-phosphate 1-phosphatidyltransferase (EC 2.7.8.5). Genes: KASA_0J02761G (A0A1X7R8J1)
  a CDP-1,2-diacyl-sn-glycerol + sn-glycerol 3-phosphate = a 1,2-diacyl-sn-glycero-3-phospho-(1'-sn-glycero-3'-phosphate) + CMP + H(+) [RHEA:12593]
